Propanoate degradation in Klebsiella pneumoniae IS43

Class: Organic acid metabolism. Proteins placed by automatic annotation (unreviewed entries).

Member: aconitate hydratase (EC 4.2.1.3); 2-methylisocitrate dehydratase (EC 4.2.1.99). Genes: W1DRL4
  citrate = D-threo-isocitrate [RHEA:10336]
  (2S,3R)-3-hydroxybutane-1,2,3-tricarboxylate = 2-methyl-cis-aconitate + H2O [RHEA:17941]
